A KEGG organism pathway
Organism: Bosea sp. PAMC 26642 (Prokaryotes > Bacteria > Alphaproteobacteria > Allobosea)
Derived from the reference map by orthology, which does not show that the pathway is active here.

Genes:
* AXW83_09670: flagellar hook-basal body protein FliE [K02408]
* AXW83_22325: hypothetical protein [K02408]
* AXW83_22185: flagellar M-ring protein FliF [K02409]
* AXW83_12005: flagellar M-ring protein FliF [K02409]
* AXW83_22205: flagellar motor switch protein FliG [K02410]
* AXW83_12000: flagellar motor switch protein FliG [K02410]
* AXW83_11995: hypothetical protein [K02411]
* fliI (AXW83_11915): flagellar protein export ATPase FliI [K02412; EC 7.4.2.8]
* fliI (AXW83_22240): flagellar protein export ATPase FliI [K02412; EC 7.4.2.8]
* AXW83_11925: flagellar export protein FliJ [K02413]
* AXW83_12020: hypothetical protein [K02414]
* fliL (AXW83_09625): flagellar basal body-associated protein FliL [K02415]
* AXW83_22355: hypothetical protein [K02415]
* fliM (AXW83_09630): flagellar motor switch protein FliM [K02416]
* AXW83_22220: flagellar motor switch protein FliM [K02416]
* AXW83_22210: flagellar motor switch protein FliN [K02417]
* AXW83_11990: flagellar motor switch protein FliN [K02417]
* AXW83_08420: hypothetical protein [K02417]
* AXW83_09655: hypothetical protein [K02418]
* AXW83_09650: flagellar biosynthesis protein flip [K02419]
* AXW83_22360: flagellar biosynthetic protein flip [K02419]
* AXW83_09675: flagellar biosynthetic protein FliQ [K02420]
* fliQ (AXW83_22275): flagellar biosynthetic protein FliQ [K02420]
* AXW83_09680: flagellar biosynthetic protein FliR [K02421]
* AXW83_22265: flagellar biosynthetic protein FliR [K02421]
* flhA (AXW83_22270): EscV/YscV/HrcV family type III secretion system export apparatus protein [K02400]
* flhA (AXW83_11965): EscV/YscV/HrcV family type III secretion system export apparatus protein [K02400]
* AXW83_09685: flagellar biosynthetic protein FlhB [K02401]
* flhB (AXW83_22200): flagellar biosynthetic protein FlhB [K02401]
* AXW83_09610: hypothetical protein [K02386]
* AXW83_22335: hypothetical protein [K02386]
* AXW83_09660: hypothetical protein [K02387]
* flgB (AXW83_22315): flagellar biosynthesis protein FlgB [K02387]
* AXW83_09665: flagellar basal-body rod protein FlgC [K02388]
* flgC (AXW83_22320): flagellar basal-body rod protein FlgC [K02388]
* AXW83_22280: hypothetical protein [K02389]
* AXW83_12015: flagellar hook capping protein [K02389]
* AXW83_09795: hypothetical protein [K02390]
* AXW83_22305: flagellar biosynthesis protein FlgE [K02390]
* flgF (AXW83_09620): flagellar biosynthesis protein FlgF [K02391]
* flgF (AXW83_22235): flagellar biosynthesis protein FlgF [K02391]
* flgG (AXW83_09615): flagellar basal-body rod protein FlgG [K02392]
* AXW83_22330: flagellar basal-body rod protein FlgG [K02392]
* AXW83_09605: flagellar basal body L-ring protein [K02393]
* AXW83_22350: hypothetical protein [K02393]
* flgI (AXW83_09740): flagellar biosynthesis protein FlgA [K02394]
* AXW83_22340: flagellar biosynthesis protein FlgI [K02394]
* AXW83_09745: hypothetical protein [K02395]
* AXW83_22255: hypothetical protein [K02395]
* AXW83_09790: hypothetical protein [K02396]
* AXW83_22300: hypothetical protein [K02396]
* AXW83_22295: hypothetical protein [K02397]
* AXW83_09785: hypothetical protein [K02397]
* AXW83_22190: hypothetical protein [K02406]
* AXW83_09760: hypothetical protein [K02406]
* AXW83_09770: hypothetical protein [K02406]
* AXW83_03465: flagellar motor stator protein MotA [K02556]
* AXW83_18810: flagellar motor protein PomA [K02556]
* AXW83_22225: flagellar motor stator protein MotA [K02556]
* AXW83_03460: chemotaxis protein MotB [K02557]
* AXW83_18815: hypothetical protein [K02557]
* AXW83_22175: hypothetical protein [K02557]
* AXW83_13935: hypothetical protein [K02557]
* AXW83_22170: hypothetical protein [K10564]
* AXW83_22165: hypothetical protein [K10565]
* AXW83_10865: RNA polymerase subunit sigma [K03086]
* AXW83_24990: RNA polymerase factor sigma-54 [K03092]
* AXW83_11985: AAA family ATPase [K10943]

Name of this pathway: Flagellar assembly - Bosea sp. PAMC 26642
KEGG pathway bop02040
Class: Cellular Processes > Cell motility
